# CHD1
Organism: Homo sapiens
Evidence: text mining, prediction, high-throughput screens or automatic expansion of pathway diagrams; not curated as such by hand
Identifier: O14646
Protein name: ATP-dependent chromatin remodeler CHD1

Text-mined or predicted regulation:
CSNK2A2 (Casein kinase II subunit alpha') acts on CHD1 [NetworKIN; PMID 17570479]
KMT2A (Histone-lysine N-methyltransferase 2A) induces transcription of CHD1 [ExTRI; PMID 22046413]
NKX3-1 (Homeobox protein Nkx-3.1) induces transcription of CHD1 [ExTRI; PMID 23492366]
SMARCA1 (SWI/SNF-related matrix-associated actin-dependent regulator of chromatin subfamily A member 1) induces transcription of CHD1 [ExTRI; PMID 24465003]
SMARCA5 (SWI/SNF-related matrix-associated actin-dependent regulator of chromatin subfamily A member 5) induces transcription of CHD1 [ExTRI; PMID 24465003]
SSRP1 (FACT complex subunit SSRP1) induces transcription of CHD1 [ExTRI; PMID 19625449]
Transcription factors without a cited paper, each regulates transcription of CHD1: CEBPA, CTCF, E2F4, EGR1, FOXA1, GATA3, HNF4A, PRDM14, STAT1, TFAP2C, TP53 [PAZAR, DoRothEA confidence D]; E2F1, GLYR1 [ReMap, DoRothEA confidence D]; ETS1 [ARACNe-GTEx, PAZAR, DoRothEA confidence D]
Phosphorylation at Ser215 by CSNK2A2 [KEA; PMID 17570479]
Phosphorylation at Ser216 by CSNK2A2 [KEA; PMID 17570479]